Pathway: DNA replication - Leptospirillum ferrooxidans
KEGG pathway lfc03030
Organism: Leptospirillum ferrooxidans (Prokaryotes > Bacteria > Nitrospirota > Leptospirillum)
Projected from a reference pathway through KEGG orthologs, so not all of it need apply to this organism.
Class: Genetic Information Processing > Replication and repair

A complex network of interacting proteins and enzymes is required for DNA replication. Generally, DNA replication follows a multistep enzymatic pathway. At the DNA replication fork, a DNA helicase (DnaB or MCM complex) precedes the DNA synthetic machinery and unwinds the duplex parental DNA in cooperation with the SSB or RPA. On the leading strand, replication occurs continuously in a 5 to 3 direction, whereas on the lagging strand, DNA replication occurs discontinuously by synthesis and joining of short Okazaki fragments. In prokaryotes, the leading strand replication apparatus consists of a DNA polymerase (pol III core), a sliding clamp (beta), and a clamp loader (gamma delta complex). The DNA primase (DnaG) is needed to form RNA primers. Normally, during replication of the lagging-strand DNA template, an RNA primer is removed either by an RNase H or by the 5 to 3 exonuclease activity of DNA pol I, and the DNA ligase joins the Okazaki fragments. In eukaryotes, three DNA polymerases (alpha, delta, and epsilon) have been identified. DNA primase forms a permanent complex with DNA polymerase alpha. PCNA and RFC function as a clamp and a clamp loader. FEN 1 and RNase H1 remove the RNA from the Okazaki fragments and DNA ligase I joins the DNA.

Genes:
  LFE_2382: putative DNA polymerase III, epsilon subunit [K02342; EC 2.7.7.7]
  LFE_1189: DNA polymerase III, alpha subunit [K02337; EC 2.7.7.7]
  LFE_0225: putative DNA polymerase III, gamma/tau subunit [K02343; EC 2.7.7.7]
  LFE_1900: putative DNA polymerase III [K02341; EC 2.7.7.7]
  LFE_0463: putative DNA polymerase III, delta subunit [K02340; EC 2.7.7.7]
  dnaN (LFE_0002): DNA polymerase III, beta chain [K02338; EC 2.7.7.7]
  LFE_1203: DnaB helicase [K02314; EC 5.6.2.3]
  LFE_2018: putative DNA primase [K02316; EC 2.7.7.101]
  LFE_0549: putative single-stranded DNA-binding protein [K03111]
  LFE_0853: singlestranded DNA-binding protein [K03111]
  LFE_2014: putative ribonuclease H [K03469; EC 3.1.26.4]
  LFE_1524: putative ribonuclease HII [K03470; EC 3.1.26.4]
